One subsystem of Gut microbiome atlas model msp_0217, a genome-scale metabolic model of Bacteroides ndongoniae (metagenomic species pangenome msp_0217): 16 reactions.
The model file names no subsystems; reactions are grouped by the subsystem or pathway that their identifiers have in BiGG, VMH, KEGG or MetaCyc, so a group may be only a fragment of its pathway.

reaction | equation | compartment | EC | gene rule | PMID
(R)-Mevalonate:NAD+ oxidoreductase (CoA-acetylating) | 2 NAD + CoA + Mevalonic acid <=> 2 NADH + 2 H+ + HMG-CoA | cytosol | 1.1.1.88 | - | -
ATP:(R)-5-phosphomevalonate phosphotransferase | ATP + 5-phosphomevalonate <=> ADP + 5-diphosphomevalonate | cytosol | 2.7.4.2 | - | -
ATP:(R)-5-diphosphomevalonate carboxy-lyase (dehydrating) | ATP + 5-diphosphomevalonate => ADP + Phosphate + CO2 + Isopentenyldiphosphate | cytosol | 4.1.1.33 | - | -
Isopentenyl-diphosphate delta3-delta2-isomerase | Isopentenyldiphosphate <=> DMAPP | cytosol | 5.3.3.2 | - | -
Dimethylallyl-diphosphate:isopentenyl-diphosphate | Isopentenyldiphosphate + DMAPP => PPi + Geranyldiphosphate | cytosol | 2.5.1.1, 2.5.1.10, 2.5.1.29 | - | -
Geranyl-diphosphate:isopentenyl-diphosphate geranyltrans-transferase | Isopentenyldiphosphate + Geranyldiphosphate => PPi + Farnesyldiphosphate | cytosol | 2.5.1.1, 2.5.1.10, 2.5.1.29 | - | -
trans,trans-Farnesyl-diphosphate:isopentenyl-diphosphate | Isopentenyldiphosphate + Farnesyldiphosphate => PPi + Geranylgeranyl diphosphate | cytosol | 2.5.1.29 | - | -
Hexaprenyl-pyrophosphate-synthase | 3 Isopentenyldiphosphate + Farnesyldiphosphate => 3 PPi + all-trans-Hexaprenyl diphosphate | cytosol | 2.5.1.83 | - | -
di-trans,poly-cis-Decaprenyl-diphosphate:isopentenyl-diphosphate | 7 Isopentenyldiphosphate + trans,trans,cis-Geranylgeranyl diphosphate => 7 PPi + Bactoprenyl diphosphate | cytosol | 2.5.1.31 | - | -
CTP: 2-C-Methyl-D-erythritol 4-phosphate cytidylyltransferase | CTP + 2-C-methyl-D-erythritol4-phosphate <=> PPi + 4--cytidine5-diphospho-2-C-methyl-D-erythritol | cytosol | 2.7.7.60 | - | -
ATP: 4-(Cytidine 5'-diphospho)-2-C-methyl-D-erythritol | ATP + 4--cytidine5-diphospho-2-C-methyl-D-erythritol <=> ADP + 2-phospho-4--cytidine5-diphospho-2-C-methyl-D-erythritol | cytosol | 2.7.1.148 | - | -
2-Phospho-4-(cytidine 5'-diphospho)-2-C-methyl-D-erythritol | CMP + 2-C-methyl-D-erythritol2-4-cyclodiphosphate => 2-phospho-4--cytidine5-diphospho-2-C-methyl-D-erythritol | cytosol | 4.6.1.12 | - | -
1-Deoxy-D-xylulose-5-phosphate isomeroreductase | NADP + 2-C-methyl-D-erythritol4-phosphate <=> NADPH + H+ + 1-deoxy-D-xylulose5-phosphate | cytosol | 1.1.1.267 | - | -
(E)-4-hydroxy-3-methylbut-2-en-1-yl-diphosphate:oxidized ferredoxinoxidoreductase (hydrating) | 2-C-methyl-D-erythritol2-4-cyclodiphosphate + 2 Reducedferredoxin <=> H2O + 1-Hydroxy-2-methyl-2-butenyl 4-diphosphate + 2 Oxidizedferredoxin | cytosol | 1.17.7.1 | - | -
isopentenyl-diphosphate:NAD(P)+ oxidoreductase | NADPH + H+ + 1-Hydroxy-2-methyl-2-butenyl 4-diphosphate => H2O + NADP + Isopentenyldiphosphate | cytosol | 1.17.1.2 | - | -
1-hydroxy-2-methyl-2-(E)-butenyl 4-diphosphate reductase (dmpp) | NADH + H+ + 1-Hydroxy-2-methyl-2-butenyl 4-diphosphate => H2O + NAD + DMAPP | cytosol | 1.17.1.2 | - | -

Subsystem: Terpenoid backbone biosynthesis